1,6-anhydro-N-acetylmuramate degradation in Hyphomonas jannaschiana VP2

Class: Amino-sugar metabolism. Proteins placed by automatic annotation (unreviewed entries).

Member: anhydro-N-acetylmuramic acid kinase (EC 2.7.1.170). Genes: anmK (HJA_14459, A0A059F8A7)
  1,6-anhydro-N-acetyl-beta-muramate + ATP + H2O = N-acetyl-D-muramate 6-phosphate + ADP + H(+) [RHEA:24952]
